Pathway: Integrin signaling - Laccaria bicolor
KEGG pathway lbc04518
Organism: Laccaria bicolor (Eukaryotes > Fungi > Basidiomycetes > Agaricomycetes)
Genes are placed on KEGG's reference pathway by orthology. The organism may not use every step.

## Genes
LACBIDRAFT_293584: hypothetical protein [K06237]
LACBIDRAFT_170638: hypothetical protein [K04392]
LACBIDRAFT_172912: hypothetical protein [K04393]
LACBIDRAFT_290801: hypothetical protein [K03083; EC 2.7.11.26]
